Organism: Thermosynechococcus sichuanensis E542. Proteins placed by automatic annotation (unreviewed entries).

Sub-pathway: S-adenosyl-L-methionine from L-methionine
Step 1 of 1: methionine adenosyltransferase (EC 2.5.1.6). Genes: metK (D3A95_04280, A0A3B7MDA6)
  L-methionine + ATP + H2O = S-adenosyl-L-methionine + phosphate + diphosphate [RHEA:21080]

Pathway: S-adenosyl-L-methionine biosynthesis (amino-acid biosynthesis) in Thermosynechococcus sichuanensis E542.
